Organism: Saccharum spontaneum
Source: MapMan bin assignment (PLAZA 5.0)

CDP-diacylglycerol synthase (7):
Sspon.02G0016730-1A, Sspon.02G0016730-2B, Sspon.02G0016730-3C, Sspon.02G0016730-4D, Sspon.03G0020340-1A, Sspon.03G0020340-2B, Sspon.03G0020340-3C

Phosphatidylglycerophosphate synthase (4):
Sspon.01G0007450-2B, Sspon.01G0007450-3C, Sspon.01G0007450-4D, Sspon.01G0007450-1A

Phosphatidylglycerophosphate phosphatase (1):
Sspon.03G0045710-1D

Phosphatidylglycerophosphate phosphatase (15):
Sspon.03G0006880-4D Sspon.01G0014410-1P Sspon.01G0014410-1A Sspon.08G0014820-3D Sspon.07G0022510-2C Sspon.07G0022510-1B Sspon.03G0006880-3C Sspon.01G0014420-1A Sspon.07G0022510-3D Sspon.07G0022510-1P Sspon.03G0006880-1A Sspon.08G0014820-1A Sspon.08G0014820-2B Sspon.03G0006880-2B Sspon.01G0014410-2C

MapMan bin: Lipid metabolism > glycerolipid biosynthesis > phosphatidylglycerol
Identifier: 5.2.7
Parent bin: Lipid metabolism > glycerolipid biosynthesis
Child terms with annotated genes: Lipid metabolism > glycerolipid biosynthesis > phosphatidylglycerol > CDP-diacylglycerol synthase (7); Lipid metabolism > glycerolipid biosynthesis > phosphatidylglycerol > phosphatidylglycerophosphate synthase (PGPS) (4); Lipid metabolism > glycerolipid biosynthesis > phosphatidylglycerol > phosphatidylglycerophosphate phosphatase (PGPP) (1); Lipid metabolism > glycerolipid biosynthesis > phosphatidylglycerol > phosphatidylglycerophosphate phosphatase (PTPMT) (15)
